Organism: Oryza sativa Japonica Group
Source: MapMan bin assignment (MapMan store resource 541)

Genes assigned to this bin (1):
- LOC4333729 (protein LST8 homolog)

MapMan bin: Multi-process regulation > TOR (Target Of Rapamycin) signalling > TORC complex > regulatory component LST8
Identifier: 27.10.1.3
Parent bin: Multi-process regulation > TOR (Target Of Rapamycin) signalling > TORC complex
